A KEGG organism pathway
Organism: Alexandromys fortis (reed vole) (Eukaryotes > Animals > Mammals > Rodents)
Projected from a reference pathway through KEGG orthologs, so not all of it need apply to this organism.

[Reaction sequence 1]
Step 1: Uracil <=> 5,6-Dihydrouracil. 5,6-Dihydrouracil + NADP+ <=> Uracil + NADPH + H+ (R00978, EC 1.3.1.2). Catalysed by dihydropyrimidine dehydrogenase (NADP+): Dpyd (126512098).
Step 2: 5,6-Dihydrouracil <=> 3-Ureidopropionate. 5,6-Dihydrouracil + H2O <=> 3-Ureidopropionate (R02269, EC 3.5.2.2). Catalysed by dihydropyrimidinase: Dpys (126513002).
Step 3: 3-Ureidopropionate => beta-Alanine. 3-Ureidopropionate + H2O <=> beta-Alanine + CO2 + Ammonia (R00905, EC 3.5.1.6). Catalysed by beta-ureidopropionase: Upb1 (126500205).
Step 4: New starting compound: Thymine <=> (R)-5,6-Dihydrothymine. (R)-5,6-Dihydrothymine + NADP+ <=> Thymine + NADPH + H+ (R01415, EC 1.3.1.2). Catalysed by dihydropyrimidine dehydrogenase (NADP+): Dpyd.
Step 5: (R)-5,6-Dihydrothymine <=> (R)-3-Ureidoisobutyrate. (R)-5,6-Dihydrothymine + H2O <=> (R)-3-Ureidoisobutyrate (R03055, EC 3.5.2.2). Catalysed by dihydropyrimidinase: Dpys.
Step 6: (R)-3-Ureidoisobutyrate => (R)-3-Amino-2-methylpropanoate. (R)-3-Ureidoisobutyrate + H2O <=> (R)-3-Amino-2-methylpropanoate + CO2 + Ammonia (R04666, EC 3.5.1.6). Catalysed by beta-ureidopropionase: Upb1.

[Reaction sequence 2]
Step 1: UDP => dUDP. dUDP + Thioredoxin disulfide + H2O <=> Thioredoxin + UDP (R02018, EC 1.17.4.1). Catalysed by ribonucleoside-diphosphate reductase subunit M1: Rrm1 (126488854); ribonucleoside-diphosphate reductase subunit M2: Rrm2 (126501367), 126508957, Rrm2b (126513701).
Step 2: dUDP <=> dUTP. ATP + dUDP <=> ADP + dUTP (R02331, EC 2.7.4.6). Catalysed by nucleoside-diphosphate kinase: 126490970, 126496036, Nme4 (126496948), Nme3 (126498386), Nme6 (126499964), 126507751, 126510262, 126510264, Nme7 (126511248); adenylate/nucleoside-diphosphate kinase: 126487625.
Step 3: dUTP => dUMP. dUTP + H2O <=> dUMP + Diphosphate (R02100, EC 3.6.1.23). Catalysed by dUTP diphosphatase: Dut (126496731).
Step 4: dUMP => dTMP. dUMP + 5,10-Methylenetetrahydrofolate <=> Dihydrofolate + dTMP (R02101, EC 2.1.1.45). Catalysed by thymidylate synthase: Tyms (126502372).
Step 5: dTMP => dTDP. ATP + dTMP <=> ADP + dTDP (R02094, EC 2.7.4.9). Catalysed by dTMP kinase: Dtymk (126490784).
Step 6: dTDP <=> dTTP. ATP + dTDP <=> ADP + dTTP (R02093, EC 2.7.4.6). Catalysed by nucleoside-diphosphate kinase: 126490970, 126496036, Nme4, Nme3, Nme6, 126507751, 126510262, 126510264, Nme7; adenylate/nucleoside-diphosphate kinase: 126487625.

[Reaction sequence 3]
Step 1: UMP <=> UDP. ATP + UMP <=> ADP + UDP (R00158, EC 2.7.4.14). Catalysed by UMP-CMP kinase: Cmpk1 (126497945); UMP-CMP kinase 2, mitochondrial: Cmpk2 (126501272).
Step 2: UDP <=> UTP. ATP + UDP <=> ADP + UTP (R00156, EC 2.7.4.6). Catalysed by nucleoside-diphosphate kinase: 126490970, 126496036, Nme4, Nme3, Nme6, 126507751, 126510262, 126510264, Nme7; adenylate/nucleoside-diphosphate kinase: 126487625.
Step 3: UTP => CTP. ATP + UTP + Ammonia <=> ADP + Orthophosphate + CTP (R00571, EC 6.3.4.2). Catalysed by CTP synthase: Ctps2 (126512690), Ctps1 (126513053). Alternatively: ATP + UTP + L-Glutamine + H2O <=> ADP + Orthophosphate + CTP + L-Glutamate (R00573, EC 6.3.4.2). Catalysed by CTP synthase: Ctps2, Ctps1.
Step 4: CTP <=> CDP. ATP + CDP <=> ADP + CTP (R00570, EC 2.7.4.6). Catalysed by nucleoside-diphosphate kinase: 126490970, 126496036, Nme4, Nme3, Nme6, 126507751, 126510262, 126510264, Nme7; adenylate/nucleoside-diphosphate kinase: 126487625.

[Reaction sequence 4]
Step 1: ADP => dADP. dADP + Thioredoxin disulfide + H2O <=> Thioredoxin + ADP (R02017, EC 1.17.4.1). Catalysed by ribonucleoside-diphosphate reductase subunit M1: Rrm1; ribonucleoside-diphosphate reductase subunit M2: Rrm2, 126508957, Rrm2b.
Step 2: dADP => dATP. ATP + dADP <=> ADP + dATP (R01137, EC 2.7.4.6). Catalysed by nucleoside-diphosphate kinase: 126490970, 126496036, Nme4, Nme3, Nme6, 126507751, 126510262, 126510264, Nme7; adenylate/nucleoside-diphosphate kinase: 126487625.
Step 3: New starting compound: GDP => dGDP. dGDP + Thioredoxin disulfide + H2O <=> GDP + Thioredoxin (R02019, EC 1.17.4.1). Catalysed by ribonucleoside-diphosphate reductase subunit M1: Rrm1; ribonucleoside-diphosphate reductase subunit M2: Rrm2, 126508957, Rrm2b.
Step 4: dGDP => dGTP. ATP + dGDP <=> ADP + dGTP (R01857, EC 2.7.4.6). Catalysed by nucleoside-diphosphate kinase: 126490970, 126496036, Nme4, Nme3, Nme6, 126507751, 126510262, 126510264, Nme7; adenylate/nucleoside-diphosphate kinase: 126487625.
Step 5: New starting compound: CDP => dCDP. dCDP + Thioredoxin disulfide + H2O <=> Thioredoxin + CDP (R02024, EC 1.17.4.1). Catalysed by ribonucleoside-diphosphate reductase subunit M1: Rrm1; ribonucleoside-diphosphate reductase subunit M2: Rrm2, 126508957, Rrm2b.
Step 6: dCDP <=> dCTP. ATP + dCDP <=> ADP + dCTP (R02326, EC 2.7.4.6). Catalysed by nucleoside-diphosphate kinase: 126490970, 126496036, Nme4, Nme3, Nme6, 126507751, 126510262, 126510264, Nme7; adenylate/nucleoside-diphosphate kinase: 126487625.
Step 7: New starting compound: UDP => dUDP. Reaction R02018 (Rrm1, Rrm2, 126508957, Rrm2b), as in step 1 of reaction sequence 2.
Step 8: dUDP <=> dUTP. Reaction R02331 (126490970, 126496036, Nme4, Nme3, Nme6, 126507751, 126510262, 126510264, Nme7, 126487625), as in step 2 of reaction sequence 2.

[Reaction sequence 5]
Step 1: L-Glutamine => Carbamoyl phosphate. 2 ATP + L-Glutamine + HCO3- + H2O <=> 2 ADP + Orthophosphate + L-Glutamate + Carbamoyl phosphate (R00575, EC 6.3.5.5). Catalysed by carbamoyl-phosphate synthase / aspartate carbamoyltransferase / dihydroorotase: Cad (126492237).
Step 2: Carbamoyl phosphate => N-Carbamoyl-L-aspartate. Carbamoyl phosphate + L-Aspartate <=> Orthophosphate + N-Carbamoyl-L-aspartate (R01397, EC 2.1.3.2). Catalysed by carbamoyl-phosphate synthase / aspartate carbamoyltransferase / dihydroorotase: Cad.
Step 3: N-Carbamoyl-L-aspartate <=> (S)-Dihydroorotate. (S)-Dihydroorotate + H2O <=> N-Carbamoyl-L-aspartate (R01993, EC 3.5.2.3). Catalysed by carbamoyl-phosphate synthase / aspartate carbamoyltransferase / dihydroorotase: Cad.
Step 4: (S)-Dihydroorotate <=> Orotate. (S)-Dihydroorotate + Quinone <=> Orotate + Hydroquinone (R01868, EC 1.3.5.2). Catalysed by dihydroorotate dehydrogenase: Dhodh (126502490).
Step 5: Orotate + 5-Phospho-alpha-D-ribose 1-diphosphate <=> Orotidine 5'-phosphate. Orotidine 5'-phosphate + Diphosphate <=> Orotate + 5-Phospho-alpha-D-ribose 1-diphosphate (R01870, EC 2.4.2.10). Catalysed by uridine monophosphate synthetase: Umps (126512224).
Step 6: Orotidine 5'-phosphate => UMP. Orotidine 5'-phosphate <=> UMP + CO2 (R00965, EC 4.1.1.23). Catalysed by uridine monophosphate synthetase: Umps.

[Further reactions]
* UMP => Uridine. UMP + H2O <=> Uridine + Orthophosphate (R00963, EC 3.1.3.5). Catalysed by 5'-nucleotidase: Nt5dc4 (126494941), Nt5c (126500484), Nt5c1b (126501363), Nt5c2 (126504196), Nt5c1a (126513185), Nt5m (126514606); 5'-nucleotidase: Nt5e (126486600).
* Uridine => UMP. ATP + Uridine <=> ADP + UMP (R00964, EC 2.7.1.48). Catalysed by uridine kinase: Uck1 (126509463), Uck2 (126511272).
* Uridine => UMP. UTP + Uridine <=> UDP + UMP (R00967). Catalysed by uridine kinase: Uck1, Uck2.
* Uridine => UMP. GTP + Uridine <=> GDP + UMP (R00968, EC 2.7.1.48). Catalysed by uridine kinase: Uck1, Uck2.
* Uridine => UMP. ITP + Uridine <=> IDP + UMP (R00970). Catalysed by uridine kinase: Uck1, Uck2.
* Uridine <=> Uracil. Uridine + Orthophosphate <=> Uracil + alpha-D-Ribose 1-phosphate (R01876, EC 2.4.2.3). Catalysed by uridine phosphorylase: Upp2 (126488167), Upp1 (126500993).
* Uridine => UMP. dGTP + Uridine <=> dGDP + UMP (R01880). Catalysed by uridine kinase: Uck1, Uck2.
* Uridine => UMP. dTTP + Uridine <=> dTDP + UMP (R02097). Catalysed by uridine kinase: Uck1, Uck2.
* Uridine => UMP. dCTP + Uridine <=> dCDP + UMP (R02327). Catalysed by uridine kinase: Uck1, Uck2.
* Uridine => UMP. dUTP + Uridine <=> dUDP + UMP (R02332). Catalysed by uridine kinase: Uck1, Uck2.
* UDP => UMP. UDP + H2O <=> UMP + Orthophosphate (R00155, EC 3.6.1.5, 3.6.1.6). Catalysed by apyrase: Entpd3 (126501108), Entpd1 (126504867), Entpd8 (126509341); ectonucleoside triphosphate diphosphohydrolase 5/6: Entpd6 (126494637), Entpd5 (126515129); soluble calcium-activated nucleotidase 1: Cant1 (126500432); ectonucleoside triphosphate diphosphohydrolase 4: Entpd4 (126488394).
* dUMP => dUDP. ATP + dUMP <=> ADP + dUDP (R02098, EC 2.7.4.9). Catalysed by dTMP kinase: Dtymk.
* dUMP => Deoxyuridine. dUMP + H2O <=> Deoxyuridine + Orthophosphate (R02102, EC 3.1.3.5, 3.1.3.89). Catalysed by 5'-nucleotidase: Nt5dc4, Nt5c, Nt5c1b, Nt5c2, Nt5c1a, Nt5m; 5'-deoxynucleotidase: Hddc2 (126499073); 5'-nucleotidase: Nt5e.
* Deoxyuridine => dUMP. ATP + Deoxyuridine <=> ADP + dUMP (R02099, EC 2.7.1.21). Catalysed by thymidine kinase: Tk1 (126500302), Tk2 (126502857).
* Deoxyuridine <=> Uracil. Deoxyuridine + Orthophosphate <=> Uracil + 2-Deoxy-D-ribose 1-phosphate (R02484, EC 2.4.2.3, 2.4.2.4). Catalysed by uridine phosphorylase: Upp2, Upp1; thymidine phosphorylase: Tymp (126492170).
* dTMP => Thymidine. dTMP + H2O <=> Thymidine + Orthophosphate (R01569, EC 3.1.3.5, 3.1.3.89). Catalysed by 5'-nucleotidase: Nt5dc4, Nt5c, Nt5c1b, Nt5c2, Nt5c1a, Nt5m; 5'-deoxynucleotidase: Hddc2; 5'-nucleotidase: Nt5e.
* Thymidine => dTMP. ATP + Thymidine <=> ADP + dTMP (R01567, EC 2.7.1.21). Catalysed by thymidine kinase: Tk1, Tk2.
* Thymidine <=> Thymine + 2-Deoxy-D-ribose 1-phosphate. Thymidine + Orthophosphate <=> Thymine + 2-Deoxy-D-ribose 1-phosphate (R01570, EC 2.4.2.4). Catalysed by thymidine phosphorylase: Tymp.
* dTDP => dTMP. dTDP + H2O <=> dTMP + Orthophosphate (R02092, EC 3.6.1.5). Catalysed by apyrase: Entpd3, Entpd1, Entpd8.
* dTTP => dTDP. dTTP + H2O <=> dTDP + Orthophosphate (R02095, EC 3.6.1.5). Catalysed by apyrase: Entpd3, Entpd1, Entpd8.
* dTTP => dTMP. dTTP + H2O <=> dTMP + Diphosphate (R11323, EC 3.6.1.9). Catalysed by ectonucleotide pyrophosphatase/phosphodiesterase family member 1/3: Enpp1 (126493695), Enpp3 (126493696).
* UTP => UDP. UTP + H2O <=> UDP + Orthophosphate (R00159, EC 3.6.1.5). Catalysed by apyrase: Entpd3, Entpd1, Entpd8.
* UTP => UMP. UTP + H2O <=> UMP + Diphosphate (R00662, EC 3.6.1.9). Catalysed by ectonucleotide pyrophosphatase/phosphodiesterase family member 1/3: Enpp1, Enpp3.
* CTP => CMP. CTP + H2O <=> CMP + Diphosphate (R00515, EC 3.6.1.9). Catalysed by ectonucleotide pyrophosphatase/phosphodiesterase family member 1/3: Enpp1, Enpp3.
* Cytidine => CMP. ATP + Cytidine <=> ADP + CMP (R00513, EC 2.7.1.48). Catalysed by uridine kinase: Uck1, Uck2.
* CMP => Cytidine. CMP + H2O <=> Cytidine + Orthophosphate (R00511, EC 3.1.3.5, 3.1.3.91). Catalysed by 5'-nucleotidase: Nt5dc4, Nt5c, Nt5c1b, Nt5c2, Nt5c1a, Nt5m; 5'-nucleotidase: Nt5e; 7-methylguanosine nucleotidase: 126493965, 126495094, Nt5c3b (126510372).
* Cytidine => CMP. UTP + Cytidine <=> UDP + CMP (R00516). Catalysed by uridine kinase: Uck1, Uck2.
* CMP <=> CDP. ATP + CMP <=> ADP + CDP (R00512, EC 2.7.4.14). Catalysed by UMP-CMP kinase: Cmpk1; UMP-CMP kinase 2, mitochondrial: Cmpk2.
* CDP => CMP. CDP + H2O <=> CMP + Orthophosphate (R00514, EC 3.6.1.5). Catalysed by apyrase: Entpd3, Entpd1, Entpd8.
* dCTP => dCMP. dCTP + H2O <=> dCMP + Diphosphate (R01668, EC 3.6.1.12). Catalysed by dCTP diphosphatase: 126506769, Dctpp1 (126515893).
* dCMP => dUMP. dCMP + H2O <=> dUMP + Ammonia (R01663, EC 3.5.4.12). Catalysed by dCMP deaminase: Dctd (126504835).
* dCMP => Deoxycytidine. dCMP + H2O <=> Deoxycytidine + Orthophosphate (R01664, EC 3.1.3.5, 3.1.3.89). Catalysed by 5'-nucleotidase: Nt5dc4, Nt5c, Nt5c1b, Nt5c2, Nt5c1a, Nt5m; 5'-deoxynucleotidase: Hddc2; 5'-nucleotidase: Nt5e.
* Deoxycytidine => dCMP. ATP + Deoxycytidine <=> ADP + dCMP (R01666, EC 2.7.1.74). Catalysed by deoxycitidine/deoxyadenosine/deoxyguanosine kinase: Dck (126506586).
* dCMP <=> dCDP. ATP + dCMP <=> ADP + dCDP (R01665, EC 2.7.4.14). Catalysed by UMP-CMP kinase: Cmpk1; UMP-CMP kinase 2, mitochondrial: Cmpk2.
* 2'-Deoxy-5-hydroxymethylcytidine-5'-diphosphate => 2'-Deoxy-5-hydroxymethylcytidine-5'-triphosphate. 2'-Deoxy-5-hydroxymethylcytidine-5'-diphosphate + ATP <=> 2'-Deoxy-5-hydroxymethylcytidine-5'-triphosphate + ADP (R00139, EC 2.7.4.6). Catalysed by nucleoside-diphosphate kinase: 126490970, 126496036, Nme4, Nme3, Nme6, 126507751, 126510262, 126510264, Nme7.
* Deoxycytidine => Deoxyuridine. Deoxycytidine + H2O <=> Deoxyuridine + Ammonia (R02485, EC 3.5.4.5). Catalysed by cytidine deaminase: Cda (126508692); cytidine deaminase: Cdadc1 (126507628).
* Cytidine => CMP. GTP + Cytidine <=> GDP + CMP (R00517, EC 2.7.1.48). Catalysed by uridine kinase: Uck1, Uck2.
* Cytidine => CMP. dATP + Cytidine <=> dADP + CMP (R01548). Catalysed by uridine kinase: Uck1, Uck2.
* Cytidine => Uridine. Cytidine + H2O <=> Uridine + Ammonia (R01878, EC 3.5.4.5). Catalysed by cytidine deaminase: Cda; cytidine deaminase: Cdadc1.
* Cytidine => CMP. dGTP + Cytidine <=> dGDP + CMP (R02091). Catalysed by uridine kinase: Uck1, Uck2.
* Cytidine => CMP. dCTP + Cytidine <=> dCDP + CMP (R02371). Catalysed by uridine kinase: Uck1, Uck2.
* Cytidine => CMP. dUTP + Cytidine <=> dUDP + CMP (R02372). Catalysed by uridine kinase: Uck1, Uck2.
* CTP => CDP. CTP + H2O <=> CDP + Orthophosphate (R00569, EC 3.6.1.5). Catalysed by apyrase: Entpd3, Entpd1, Entpd8.
* P1,P4-Bis(5'-uridyl) tetraphosphate => UTP. P1,P4-Bis(5'-uridyl) tetraphosphate + H2O <=> UTP + UMP (R00969, EC 3.6.1.17). Catalysed by bis(5'-nucleosidyl)-tetraphosphatase: Nudt2 (126509922).

The pathway described above: Pyrimidine metabolism - Alexandromys fortis (reed vole)
KEGG pathway mfot00240
Class: Metabolism > Nucleotide metabolism

[Modules complete in this genome]
* Pyrimidine degradation, uracil => beta-alanine, thymine => 3-aminoisobutanoate (M00046)
* Pyrimidine ribonucleotide biosynthesis, UMP => UDP/UTP,CDP/CTP (M00052)
* Deoxyribonucleotide biosynthesis, ADP/GDP/CDP/UDP => dATP/dGTP/dCTP/dUTP (M00053)
* Pyrimidine deoxyribonucleotide biosynthesis, UDP => dTTP (M00938)
